A KEGG organism pathway
Organism: Burkholderia anthina (Prokaryotes > Bacteria > Betaproteobacteria > Burkholderia)
Derived from the reference map by orthology, which does not show that the pathway is active here.
Only part of this genome's gene assignments is listed here.

Genes:
* JFN94_12975: NADP-dependent isocitrate dehydrogenase [K00031; EC 1.1.1.42]
* icd (JFN94_12980): NADP-dependent isocitrate dehydrogenase [K00031; EC 1.1.1.42]
* JFN94_08605: hydroxymethylglutaryl-CoA lyase [K01640; EC 4.1.3.4]
* JFN94_15145: hydroxymethylglutaryl-CoA lyase [K01640; EC 4.1.3.4]
* JFN94_02465: long-chain fatty acid--CoA ligase [K01897; EC 6.2.1.3]
* JFN94_07800: AMP-binding protein [K01897; EC 6.2.1.3]
* JFN94_13150: AMP-binding protein [K01897; EC 6.2.1.3]
* sodB (JFN94_13070): superoxide dismutase, Fe-Mn family [K04564; EC 1.15.1.1]
* sodC (JFN94_12515): superoxide dismutase, Cu-Zn family [K04565; EC 1.15.1.1]

Name of this pathway: Peroxisome - Burkholderia anthina
KEGG pathway bann04146
Class: Cellular Processes > Transport and catabolism

Peroxisomes are essential organelles that play a key role in redox signalling and lipid homeostasis. They contribute to many crucial metabolic processes such as fatty acid oxidation, biosynthesis of ether lipids and free radical detoxification. The biogenesis of peroxisomes starts with the early peroxins PEX3, PEX16 and PEX19 and proceeds via several steps. The import of membrane proteins into peroxisomes needs PEX19 for recognition, targeting and insertion via docking at PEX3. Matrix proteins in the cytosol are recognized by peroxisomal targeting signals (PTS) and transported to the docking complex at the peroxisomal membrane. Peroxisomes' deficiencies lead to severe and often fatal inherited peroxisomal disorders (PD). PDs are usually classified in two groups. The first group is disorders of peroxisome biogenesis which include Zellweger syndrome, and the second group is single peroxisomal enzyme deficiencies.
